# Quorum sensing - Ruminococcus lactaris
KEGG pathway rlr02024
Organism: Ruminococcus lactaris (Prokaryotes > Bacteria > Clostridia > Mediterraneibacter)
Projected from a reference pathway through KEGG orthologs, so not all of it need apply to this organism.
Class: Cellular Processes > Cellular community - prokaryotes

Quorum sensing (QS) is a regulatory system that allows bacteria to share information about cell density and adjust gene expression accordingly. All QS bacteria produce and release chemical signal molecules called autoinducers (AIs) that increase in concentration as a function of cell density. The most commonly studied AIs belong to one of the following three categories: acylated homoserine lactones, also referred to as AI-1, used by Gram-negative bacteria; peptide signals, used by Gram-positive bacteria; and AI-2, used by both Gram-negative and Gram-positive bacteria. QS can be divided into at least 4 steps: production of AIs by the bacterial cell; release of AIs, either actively or passively, into the surrounding environment; recognition of AIs by specific receptors; and leading to changes in gene regulation once they exceed a threshold concentration. The processes controlled by QS include virulence, competence, conjugation, antibiotic production, motility, sporulation, and biofilm formation.

Interactions and regulation (reference wiring, genes placed by orthology)
- NQ541_10295 [luxS] is linked to R-THMF (relation type not given).
- NQ541_11655 [nisK] activates NQ541_11660 [nisR] by phosphorylation.
- NQ541_11660 [nisR] induces expression of NQ541_11655 [nisK], NQ541_11660 [nisR], NQ541_11675 [nisF], NQ541_11670 [nisE] and NQ541_11665 [nisG].

Genes
- NQ541_10295: S-ribosylhomocysteine lyase [K07173; EC 4.4.1.21]
- trpE (NQ541_02520): anthranilate synthase component I [K01657; EC 4.1.3.27]
- NQ541_07015: 3-deoxy-7-phosphoheptulonate synthase [K01626; EC 2.5.1.54]
- NQ541_10800: response regulator [K07667]
- NQ541_02965: branched-chain amino acid ABC transporter permease [K01997]
- NQ541_02970: branched-chain amino acid ABC transporter permease [K01998]
- NQ541_02975: ABC transporter ATP-binding protein [K01995]
- NQ541_02980: ABC transporter ATP-binding protein [K01996]
- NQ541_12875: YidC/Oxa1 family membrane protein insertase [K03217]
- NQ541_09160: protein translocase subunit SecDF [K12257]
- secG (NQ541_09640): preprotein translocase subunit SecG [K03075]
- secY (NQ541_02050): preprotein translocase subunit SecY [K03076]
- yajC (NQ541_05035): preprotein translocase subunit YajC [K03210]
- secA (NQ541_08140): preprotein translocase subunit SecA [K03070; EC 7.4.2.8]
- ftsY (NQ541_06715): signal recognition particle-docking protein FtsY [K03110]
- ffh (NQ541_08380): signal recognition particle protein [K03106; EC 3.6.5.4]
- spo0A (NQ541_05170): sporulation transcription factor Spo0A [K07699]
- NQ541_11655: HAMP domain-containing histidine kinase [K20487; EC 2.7.13.3]
- NQ541_11660: response regulator transcription factor [K20488]
- NQ541_11675: lantibiotic protection ABC transporter ATP-binding protein [K20490]
- NQ541_11670: lantibiotic immunity ABC transporter MutE/EpiE family permease subunit [K20491]
- NQ541_11665: lantibiotic immunity ABC transporter MutG family permease subunit [K20492]
